Organism: Oryza alta
Source: MapMan bin assignment (PLAZA 5.0)

Main pathway (6):
GWHGAZTO005965, GWHGAZTO006915, GWHGAZTO035170, GWHGAZTO058268, GWHGAZTO059252, GWHGAZTO084095

Alternative pathway (2):
GWHGAZTO025707, GWHGAZTO075658

MapMan bin: Amino acid metabolism > biosynthesis > glutamate family > glutamate-derived amino acids > proline
Identifier: 4.1.1.1.4
Parent bin: Amino acid metabolism > biosynthesis > glutamate family > glutamate-derived amino acids
Child terms with annotated genes: Amino acid metabolism > biosynthesis > glutamate family > glutamate-derived amino acids > proline > main pathway (6); Amino acid metabolism > biosynthesis > glutamate family > glutamate-derived amino acids > proline > alternative pathway (2)
